Valine, leucine, and isoleucine metabolism in Clostridium bolteae WAL 14578
Subsystem of AGORA2 Clostridium bolteae WAL 14578, a genome-scale metabolic model of Clostridium bolteae WAL 14578, version 2.01. It holds 19 reactions and 23 genes.

1. (R)-2,3-Dihydroxy-3-methylpentanoate:NADP+ oxidoreductase, EC 1.1.1.86
   (R)-2,3-Dihydroxy-3-methylpentanoate + Nicotinamide adenine dinucleotide phosphate <-> (R)-3-Hydroxy-3-methyl-2-oxopentanoate + proton + Nicotinamide adenine dinucleotide phosphate - reduced  (cytosol)
   Genes: HMPREF9472_RS26090

2. dihydroxy-acid dehydratase (2,3-dihydroxy-3-methylbutanoate), EC 4.2.1.9
   (R)-2,3-Dihydroxy-3-methylbutanoate -> 3-methyl-2-oxobutanoate + Water  (cytosol)
   Genes: HMPREF9472_RS16770 or HMPREF9472_RS12865 or HMPREF9472_RS20810 or HMPREF9472_RS17405

3. 3-methyl-2-oxobutanoate synthase, EC 2.3.3.13, 4.1.3.12
   3-Carboxy-3-hydroxy-4-methylpentanoate + Coenzyme A + proton <-> 3-methyl-2-oxobutanoate + Acetyl-CoA + Water  (cytosol)
   Genes: HMPREF9472_RS20080

4. Valine Transaminase, EC 2.6.1.42, 2.6.1.6
   2-Oxoglutarate + L-valine <-> 3-methyl-2-oxobutanoate + L-glutamate  (cytosol)
   Genes: HMPREF9472_RS20405

5. Isoleucine Transaminase, EC 2.6.1.42
   2-Oxoglutarate + L-isoleucine <-> 3-methyl-2-oxopentanoate + L-glutamate  (cytosol)
   Genes: HMPREF9472_RS20405

6. Leucine Transaminase, EC 2.6.1.42, 2.6.1.6, 2.6.1.67
   2-Oxoglutarate + L-leucine <-> 4-methyl-2-oxopentanoate + L-glutamate  (cytosol)
   Genes: HMPREF9472_RS20405

7. Dihydroxy-acid dehydratase (2,3-dihydroxy-3-methylpentanoate), EC 4.2.1.9
   (R)-2,3-Dihydroxy-3-methylpentanoate -> 3-methyl-2-oxopentanoate + Water  (cytosol)
   Genes: HMPREF9472_RS16770 or HMPREF9472_RS12865 or HMPREF9472_RS17405 or HMPREF9472_RS20810

8. 3 hydroxyisobutyrate dehydrogenase, EC 1.1.1.31
   3-hydroxy-2-methylpropanoate + Nicotinamide adenine dinucleotide -> 2-methyl-3-oxopropanoate + proton + Nicotinamide adenine dinucleotide - reduced  (cytosol)
   Genes: HMPREF9472_RS19045

9. (2R,3S)-3-methylmalate:NAD+ oxidoreductase
   D-erythro-3-Methylmalate + Nicotinamide adenine dinucleotide -> 2-Oxobutanoate + Carbon dioxide + Nicotinamide adenine dinucleotide - reduced  (cytosol)
   Genes: HMPREF9472_RS12870

10. (S)-2-Aceto-2-hydroxybutanoate pyruvate-lyase (carboxylating), EC 2.2.1.6
   2-Oxobutanoate + Hydroxy ethyl Thiamin diphosphate <-> (S)-2-Aceto-2-hydroxybutanoate + Thiamine diphosphate  (cytosol)
   Genes: HMPREF9472_RS12860 and HMPREF9472_RS26095

11. pyruvatethiamin diphosphate acetaldehydetransferase, EC 2.2.1.6
   proton + Pyruvate + Thiamine diphosphate -> Carbon dioxide + Hydroxy ethyl Thiamin diphosphate  (cytosol)
   Genes: HMPREF9472_RS26095 and HMPREF9472_RS12860

12. 3-isopropylmalate dehydrogenase (EC 1.1.1.85)
   3-Carboxy-2-hydroxy-4-methylpentanoate + Nicotinamide adenine dinucleotide <-> 3-Carboxy-4-methyl-2-oxopentanoate + proton + Nicotinamide adenine dinucleotide - reduced  (cytosol)
   Genes: HMPREF9472_RS12870

13. 3-isopropylmalate dehydratase, EC 4.2.1.33
   3-Carboxy-2-hydroxy-4-methylpentanoate <-> 2-Isopropylmaleate + Water  (cytosol)
   Genes: (HMPREF9472_RS07265 or HMPREF9472_RS26075) or ((HMPREF9472_RS07270 or HMPREF9472_RS26080) and (HMPREF9472_RS07265 or HMPREF9472_RS26075)) or (HMPREF9472_RS26080 or HMPREF9472_RS07270)

14. 2-isopropylmalate hydratase, EC 4.2.1.33
   2-Isopropylmaleate + Water <-> 3-Carboxy-3-hydroxy-4-methylpentanoate  (cytosol)
   Genes: (HMPREF9472_RS26075 or HMPREF9472_RS07265) or ((HMPREF9472_RS26080 or HMPREF9472_RS07270) and (HMPREF9472_RS26075 or HMPREF9472_RS07265)) or (HMPREF9472_RS26080 or HMPREF9472_RS07270)

15. ketol-acid reductoisomerase (2,3-dihydroxy-3-methylbutanoate), EC 1.1.1.86
   (R)-2,3-Dihydroxy-3-methylbutanoate + Nicotinamide adenine dinucleotide phosphate <-> (S)-2-Acetolactate + proton + Nicotinamide adenine dinucleotide phosphate - reduced  (cytosol)
   Genes: HMPREF9472_RS26090

16. ketol-acid reductoisomerase (2,3-dihydroxy-3-methylbutanoate), EC 1.1.1.86
   (R)-2,3-Dihydroxy-3-methylbutanoate + Nicotinamide adenine dinucleotide phosphate <-> 2-Oxo-3-hydroxyisovalerate + proton + Nicotinamide adenine dinucleotide phosphate - reduced  (cytosol)
   Genes: HMPREF9472_RS26090

17. 2-Methylacetyl-CoA thiolase, EC 2.3.1.16
   2-methylacetoacetyl-CoA(4-) + Coenzyme A -> Acetyl-CoA + Propanoyl-CoA  (cytosol)
   Genes: HMPREF9472_RS07570 or HMPREF9472_RS28625 or HMPREF9472_RS22285

18. Methylmalonyl Coenzyme A Decarboxylase, EC 4.1.1.9
   proton + (S)-methylmalonyl-CoA(5-) -> Carbon dioxide + Propanoyl-CoA  (cytosol)
   Genes: HMPREF9472_RS13415 or (HMPREF9472_RS13430 or HMPREF9472_RS13410)

19. methylmalonate-semialdehyde dehydrogenase (propanol), EC 1.2.1.27
   Coenzyme A + Nicotinamide adenine dinucleotide + Propanal -> proton + Nicotinamide adenine dinucleotide - reduced + Propanoyl-CoA  (cytosol)
   Genes: HMPREF9472_RS19175 or HMPREF9472_RS19150

Genes: HMPREF9472_RS26090, HMPREF9472_RS20080, HMPREF9472_RS12860, HMPREF9472_RS26095, HMPREF9472_RS16770, HMPREF9472_RS12865, HMPREF9472_RS20810, HMPREF9472_RS17405, HMPREF9472_RS19045, HMPREF9472_RS20405, HMPREF9472_RS12870, HMPREF9472_RS07265, HMPREF9472_RS26075, HMPREF9472_RS07270, HMPREF9472_RS26080, HMPREF9472_RS07570, HMPREF9472_RS28625, HMPREF9472_RS22285, HMPREF9472_RS13415, HMPREF9472_RS13430, HMPREF9472_RS13410, HMPREF9472_RS19175, HMPREF9472_RS19150